# Solute transport > carrier-mediated transport > OPT family > iron chelator transporter (YSL)

Organism: Vaccinium macrocarpon
Source: MapMan bin assignment (PLAZA 5.0)

Genes assigned to this bin (6):
- vmacro06419
- vmacro20430
- vmacro11505
- vmacro08594
- vmacro20431
- vmacro05973

Identifier: 24.2.10.1
Parent bin: Solute transport > carrier-mediated transport > OPT family
